A KEGG organism pathway
Organism: Globicatella sanguinis (Prokaryotes > Bacteria > Bacilli > Globicatella)
Genes are placed on KEGG's reference pathway by orthology. The organism may not use every step.
Only part of this genome's gene assignments is listed here.

[Genes]
- ligA (CYJ72_002640): DNA ligase (NAD+) [K01972; EC 6.5.1.2]
- dnaB (CYJ72_005840): replicative DNA helicase [K02314; EC 5.6.2.3]
- dnaG (CYJ72_000075): DNA primase [K02316; EC 2.7.7.101]
- polA (CYJ72_009230): DNA polymerase I [K02335; EC 2.7.7.7]
- dnaN (CYJ72_005770): DNA polymerase III subunit beta [K02338; EC 2.7.7.7]
- holA (CYJ72_010915): DNA polymerase III subunit delta [K02340; EC 2.7.7.7]
- CYJ72_006960: hypothetical protein [K02341; EC 2.7.7.7]
- dnaX (CYJ72_006910): DNA polymerase III subunit gamma/tau [K02343; EC 2.7.7.7]

This pathway is DNA replication - Globicatella sanguinis.
KEGG pathway gsg03030
Class: Genetic Information Processing > Replication and repair
